Biosynthesis of enediyne antibiotics - Promicromonospora sp. Populi
KEGG pathway prou01059
Organism: Promicromonospora sp. Populi (Prokaryotes > Bacteria > Actinomycetota > Promicromonospora)
Projected from a reference pathway through KEGG orthologs, so not all of it need apply to this organism.
Only part of this genome's gene assignments is listed here.
Class: Metabolism > Metabolism of terpenoids and polyketides

[Genes]
AB1046_03510: epoxide hydrolase family protein [K21159]
